EMBL GEMs Lactobacillus farraginis DSM 18382 JCM 14108, a genome-scale metabolic model of Lactobacillus farraginis DSM 18382 JCM 14108: subsystems with one or two reactions
The model file names no subsystems; reactions are grouped by the subsystem or pathway that their identifiers have in BiGG, VMH, KEGG or MetaCyc, so a group may be only a fragment of its pathway.

PHAs Metabolism
- (R)-3-Hydroxyhexanoyl-[acyl-carrier protein] + CoA ⇌ Acyl carrier protein + (R)-Hydroxyhexanoyl-CoA in the cytosol. 3 Hydroxyacyl ACPCoA Transacylase, no gene assigned.
- 3-Oxohexanoyl-CoA + H+ + NADPH ⇌ NADP+ + (R)-Hydroxyhexanoyl-CoA in the cytosol. 3R  3 Hydroxyacyl CoANADP oxidoreductase (EC 1.1.1.36), no gene assigned.

Aromatic Compounds Degradation, B Ketoadipate pathway
- Succinyl-CoA + 3-Oxoadipate → 3-Oxoadipyl-CoA + Succinate in the cytosol. 3-oxoadipate CoA-transferase (EC 2.8.3.6), no gene assigned.

Benzoate degradation
- CoA + 3-Oxoadipyl-CoA → Acetyl-CoA + Succinyl-CoA in the cytosol. 3-oxoadipyl-CoA thiolase (EC 2.3.1.174), encoded by WP_035180944.1.

Urea cycle and metabolism of amino groups
- 4-Aminobutanal + H2O + NADP+ → 4-Aminobutanoate + 2 H+ + NADPH in the cytosol. 4-Aminobutyraldehyde:NAD+ oxidoreductase (EC 1.2.1.3), no gene assigned.

Pentose and glucuronate interconversions
- 2 H2O + Alpha-L-Arabinan (3 subunits) → 3 L-Arabinose in the extracellular space. Alpha-N-arabinofuranosidase, encoded by WP_035181229.1.

Lipids
- Acetyl-CoA + Decanoyl CoA ⇌ 3-Oxododecanoyl-CoA + CoA in the cytosol. Acetyl CoA C acyltransferase  decanoyl CoA (EC 2.3.1.16), no gene assigned.
- NAD+ + Decanoyl CoA ⇌ Trans-Dec-2-enoyl-CoA + H+ + NADH in the cytosol. Acyl CoA dehydrogenase  decanoyl CoA (EC 1.1.1, 1.3.99.3), no gene assigned.

Carbohydrate Metabolism
- (S)-2-Acetolactate + H+ → CO2 + R Acetoin in the cytosol. Acetolactate decarboxylase (EC 4.1.1.5), encoded by WP_035178931.1.

Propanoate metabolism
- ATP + CoA + Propionate (n-C3:0) → AMP + Propanoyl-CoA + Diphosphate in the cytosol. Acetyl-CoA synthase (propionate) (EC 6.2.1.17), no gene assigned.
- ATP + Bicarbonate + Propanoyl-CoA → ADP + H+ + (S)-Methylmalonyl-CoA + Phosphate in the cytosol. Propionyl-CoA carboxylase (EC 6.4.1.3), no gene assigned.

Pyruvate Met
- Acetyl phosphate + H2O → Acetate + H+ + Phosphate in the cytosol. Acylphosphatase (2) (EC 3.6.1.7), encoded by WP_035178545.1.

Nucleotides
- DAMP + DATP ⇌ 2 DADP in the cytosol. Adenylate kinase (d form), encoded by WP_035180886.1.

Purine metabolism (De novo)
- 5-amino-1-(5-phospho-D-ribosyl)imidazole + ATP + CO2 + H2O → 5-amino-1-(5-phospho-D-ribosyl)imidazole-4-carboxylate + ADP + 2 H+ + Phosphate in the cytosol. Phosphoribosylaminoimidazole carboxylase  ATP dependent, encoded by WP_035180624.1 and WP_051996047.1.

Murein Recycling
- D-Alanyl-D-alanine + H2O → 2 D-Alanine in the cytosol. D-alanine-D-alanine dipeptidase (EC 3.4.13.22), encoded by WP_035177968.1.

Glycerolipid metabolism
- D-Glyceraldehyde + H+ + NADPH → Glycerol + NADP+ in the cytosol. Alcohol dehydrogenase  glycerol  NADP (EC 1.1.1.72), encoded by WP_035180929.1.
- ATP + Dihydroxyacetone → ADP + Dihydroxyacetone phosphate + H+ in the cytosol. Dihydroxyacetone kinase (EC 2.7.1.29), encoded by WP_035179265.1.

Phenylalanine, tyrosine and tryptophan biosynthesis
- Chorismate + Ammonium → Anthranilate + H+ + H2O + Pyruvate in the cytosol. Anthranilate synthase 2 (EC 4.1.3.27), encoded by WP_035179840.1 and WP_035179842.1.

ARG transport
- Ornithine [cytosol] + L-Arginine [extracellular space] ⇌ L-Arginine [cytosol] + Ornithine [extracellular space]. Arginine/ornithine antiporter, encoded by WP_035180053.1.

Alternate Carbon and Nitrogen source, Amines and Polyamines Metabolism
- Betaine aldehyde + H2O + NADP+ → Glycine betaine + 2 H+ + NADPH in the cytosol. Betaine-aldehyde dehydrogenase (EC 1.2.1.8), encoded by WP_051995942.1.

Aromatic Compound degradation
- NAD+ + Benzyl alcohol ⇌ H+ + NADH + Benzaldehyde in the cytosol. Benzyl alcohol dehydrogenase (EC 1.1.1.90), encoded by WP_035180989.1.
- H2O + NAD+ + Benzaldehyde → 2 H+ + NADH + Benzoate in the cytosol. Benzaldehyde dehydrogenase (EC 1.2.1.29), no gene assigned.

Aromatic Compounds Degradation, Toluene Pathway
- O2 + Catechol → 2-Hydroxymuconate semialdehyde in the cytosol. Catechol 2 3 dioxygenase (EC 1.13.11.2), no gene assigned.
- H2O + 2-Hydroxymuconate semialdehyde → Formate + 2 H+ + 2-Oxopent-4-enoate in the cytosol. 2 hydroxymuconic semi aldehyde (EC 3.7.1.9), no gene assigned.

Cellulose Metabolism
- 2 H2O + Cellulose (n=6 repeating units) → 3 Cellobiose in the cytosol. Celluase, no gene assigned.

Other Amino Acid Metabolism
- Choline + NAD+ → Betaine aldehyde + H+ + NADH in the cytosol. Choline dehydrogenase (EC 1.1.1.1), no gene assigned.

Membrane bioenergetics
- 2 H+ [cytosol] + 0.5 O2 [cytosol] + Menaquinol 7 [cytosol] → H2O [cytosol] + 2 H+ [extracellular space] + Menaquinone 7 [cytosol]. Menaquinol oxidase  71 protons, encoded by WP_035178999.1 and WP_035179001.1.
- FMN + H+ + NADPH → NADP+ + Flavin mononucleotide reduced in the cytosol. FMN reductase  NADPH dependent, encoded by WP_035178423.1.

Lysine biosynthesis
- 2,3-Dihydrodipicolinate + H+ + NADH ⇌ NAD+ + 2,3,4,5-Tetrahydrodipicolinate in the cytosol. Dihydrodipicolinate reductase (NADH) reversible (EC 1.3.1.26), no gene assigned.

Folate biosynthesis
- Dihydroneopterin → Glycolaldehyde + 2 Amino 4 hydroxy 6 hydroxymethyl 7 8 dihydropteridine in the cytosol. Dihydroneopterin aldolase, encoded by WP_035177717.1.
- 4-Aminobenzoate + 2 Amino 4 hydroxy 6 hydroxymethyl 7 8 dihydropteridine → Dihydropteroate + H2O in the cytosol. Dihydropteroate synthase, encoded by WP_035177724.1.

Riboflavin metabolism
- GTP + 3 H2O → Formate + 2 H+ + Diphosphate + 2 5 Diamino 6 hydroxy 4 5 phosphoribosylamino pyrimidine in the cytosol. GTP cyclohydrolase II, encoded by WP_035177837.1.
- H+ + H2O + 2 5 Diamino 6 hydroxy 4 5 phosphoribosylamino pyrimidine → 5-Amino-6-(5'-phosphoribosylamino)uracil + Ammonium in the cytosol. Diaminohydroxyphosphoribosylaminopyrimidine deaminase, encoded by WP_081759831.1.

Fatty Acid Metabolism
- ATP + 9 CoA + 7 FAD + 8 H2O + 8 NAD+ + Octadecenoate (n-C18:1) → 9 Acetyl-CoA + AMP + 7 FADH2 + 8 H+ + 8 NADH + Diphosphate in the cytosol. FAO10, no gene assigned.
- 3 H+ + Malonyl-CoA + 2 NADPH + Octadecanoate (n-C18:0) → CO2 + CoA + H2O + 2 NADP+ + Arachidic acid in the cytosol. FAS200, no gene assigned.

Fatty acid synthesis
- 3 H+ + Malonyl-[acyl-carrier protein] + 2 NADPH + Octadecanoyl-ACP (n-C18:0ACP) → Acyl carrier protein + CO2 + H2O + 2 NADP+ + Eicosanoyl-ACP (n-C20:0) in the cytosol. Fatty acid biosynthesis (n-C20:0), no gene assigned.

Phosphate and sulfur
- O2 + Taurine + Flavin mononucleotide reduced → FMN + H+ + H2O + Sulfite + Aminoacetaldehyde in the cytosol. FMN dependent monooxygenase  taurine, no gene assigned.

Energy Metabolism
- 2 Fe3+ [extracellular space] + Ubiquinol [cytosol] → 2 Fe2+ [extracellular space] + 2 H+ [extracellular space] + Ubiquinone [cytosol]. Quinon:iron(III) oxidoreductase, no gene assigned.

Galactose metabolism
- Alpha-D-Galactose 1-phosphate + H+ + UTP ⇌ Diphosphate + UDPgalactose in the cytosol. Galactose 1 phosphate uridylyltransferase (EC 2.7.7.64), no gene assigned.
- H2O + Raffinose → D-Galactose + Sucrose in the cytosol. Raffinose galactohydrolase (EC 3.2.1.22), encoded by WP_051996008.1.

One carbon pool by folate
- 5,6,7,8-Tetrahydrofolate + S Aminomethyldihydrolipoylprotein → 5,10-Methylenetetrahydrofolate + Ammonium + Dihydrolipolprotein in the cytosol. Glycine cleavage complex (EC 2.1.2.10), no gene assigned.

Glutamate metabolism
- ATP + L-Glutamate + Ammonium → ADP + L-Glutamine + H+ + Phosphate in the cytosol. Glutamine synthetase (EC 6.3.1.2), encoded by WP_035178563.1.
- L-Glutamate + H+ → 4-Aminobutanoate + CO2 in the cytosol. Glutamate Decarboxylase (EC 4.1.1.15), encoded by WP_051996203.1.

Glucan Metabolism
- 3 H2O + Beta-1,3/1,4-glucan (Barley, n=4, Glc beta1->3,4 Glc) → 4 D-Glucose in the cytosol. Glucan hydrolysis by beta-1,4- and beta-1,3 glucosidase, encoded by WP_035181343.1.
- 5 H2O + Beta-1,3/1,4-glucan (Barley, n=6, Glc beta1->3,4 Glc) → 6 D-Glucose in the cytosol. Glucan hydrolysis by beta-1,4- and beta-1,3 glucosidase, encoded by WP_035181343.1.

Glyoxylate and dicarboxylate metabolism
- Glycolate + O2 → Glyoxylate + Hydrogen peroxide in the cytosol. Glycolate oxidase (EC 1.1.3.15), encoded by WP_035179907.1.

Calvin cycle/Pentose phosphate pathway
- (R)-S-Lactoylglutathione ⇌ Reduced glutathione + Methylglyoxal in the cytosol. Glyoxalase I; Ni-dependent (EC 4.4.1.5), no gene assigned.

Glutathione metabolism
- 2 Reduced glutathione + Hydrogen peroxide → Oxidized glutathione + 2 H2O in the cytosol. Glutathione peridoxase (EC 1.11.1.9), encoded by WP_035178367.1.
- Reduced glutathione + H2O → Cys-Gly + L-Glutamate in the cytosol. Glutathione hydralase (periplasmic) (EC 3.4.19, 3.4.19.13), no gene assigned.

Tyrosine metabolism
- 2-Hydroxyhepta-2-4-dienedioate ⇌ 2-Oxohept-3-ene-1,7-dioate in the cytosol. 2-hydroxyhepta-2,4-diene-1,7-dioate isomerase, encoded by WP_035178038.1.

Laminarine Metabolism
- H2O + Laminaribiose → 2 D-Glucose in the cytosol. Laminaribiase, encoded by WP_035181343.1.

Mannitol Metabolism
- NAD+ + D-Mannitol → D-Fructose + H+ + NADH in the cytosol. Mannitol dehydrogenase (fructose) (EC 1.1.1.67), encoded by WP_035178798.1.
- NAD+ + D-Mannitol ⇌ H+ + D-Mannose + NADH in the cytosol. Mannitol dehydrogenase (EC 1.1.1.255), encoded by WP_035178798.1.

Nicotinate and nicotinamide metabolism
- H+ + Nicotinate + 5-Phospho-alpha-D-ribose 1-diphosphate → Nicotinate D-ribonucleotide + Diphosphate in the cytosol. NAPRTase (EC 2.4.2.11), encoded by WP_035180444.1.

Biomass and maintenance functions
- ATP + H2O → ADP + H+ + Phosphate in the cytosol. Nucleoside-triphosphatase (ATP) (EC 3.6.4.9), encoded by WP_035177377.1 or WP_035179075.1 or WP_035179694.1.
- ATP + H2O → ADP + H+ + Phosphate in the cytosol. ATP maintenance requirement (EC 3.6.1.15, 3.6.1.3, 3.6.1.5), spontaneous (no gene).

Nitrite metabolism
- Nitrate + Reduced thioredoxin → H2O + Nitrite + Oxidized thioredoxin in the cytosol. NTRARz, encoded by WP_035179452.1.

Amino Acid Metabolism
- Glyceraldehyde 3-phosphate + L-Glutamine + Alpha-D-Ribose 5-phosphate → L-Glutamate + H+ + 3 H2O + Phosphate + Pyridoxal 5'-phosphate in the cytosol. Pyridoxal-5-phosphate synthase, no gene assigned.
- N2-Acetyl-L-ornithine + L-Glutamate ⇌ N-Acetyl-L-glutamate + Ornithine in the cytosol. Ornithine transacetylase (EC 2.3.1.35), encoded by WP_081759852.1.

Vitamins and Cofactor Biosynthesis
- D-4'-Phosphopantothenate + CTP + L-Cysteine → N-((R)-4-Phosphopantothenoyl)-L-cysteine + CDP + H+ + Phosphate in the cytosol. Phosphopantothenate-cysteine ligase (EC 6.3.2.5), encoded by WP_081759867.1.

Pyridoxine Metabolism
- 2 Hydrogen peroxide + Pyridoxamine → 2 H2O + Ammonium + 0.5 O2 + Pyridoxal in the cytosol. Pyridoxal oxidase (EC 1.4.3.5), no gene assigned.

ATP-driven transport
- ATP [cytosol] + H2O [cytosol] + Raffinose [extracellular space] → ADP [cytosol] + H+ [cytosol] + Phosphate [cytosol] + Raffinose [cytosol]. Raffinose transport via ABC system (import), no gene assigned.

Fructose and mannose metabolism
- NAD+ + D-Sorbitol → D-Fructose + H+ + NADH in the cytosol. D sorbitol dehydrogenase  D fructose producing (EC 1.1.1.15), encoded by WP_035178620.1.

Cofactor Metabolism
- Isochorismate + Succinic semialdehyde → 2-Succinyl-6-hydroxy-2,4-cyclohexadiene-1-carboxylate + Pyruvate in the cytosol. SHCHCS, no gene assigned.

Alanine, aspartate and glutamate metabolism
- Pyruvate + L-Serine ⇌ L-Alanine + Hydroxypyruvate in the cytosol. Serine-pyruvate aminotransferase (EC 2.6.1.51), no gene assigned.

Oxidoreduction of electron transfer metabolites
- H+ + NADPH + Succinyl-CoA ⇌ CoA + NADP+ + Succinic semialdehyde in the cytosol. Succinyl-coA reductase (NADPH) (EC 1.2.1.76), no gene assigned.

Cofactor and Prosthetic Group Metabolism
- Hydrogen peroxide + Reduced thioredoxin → 2 H2O + Oxidized thioredoxin in the cytosol. Hydrogen peroxide reductase (thioredoxin) (EC 1.11.1.16), encoded by WP_035177241.1 and WP_035177313.1.

Thiamine metabolism
- H2O + Thiamin → 4-Amino-5-hydroxymethyl-2-methylpyrimidine + 4-Methyl-5-(2-hydroxyethyl)-thiazole + H+ in the cytosol. Thiaminase (EC 3.5.99.2), encoded by WP_035178848.1 or WP_035181413.1.

Tryptophan metabolism
- 2-Oxoglutarate + L-Tryptophan ⇌ L-Glutamate + Indolepyruvate in the cytosol. Tryptophan transaminase (EC 2.6.1.27), encoded by WP_035178786.1 or WP_035180713.1.

Aminosugar metabolism
- H2O + UDP-N-acetyl-D-glucosamine → N-Acetyl-D-mannosamine + H+ + UDP in the cytosol. UDP-N-acetyl-D-glucosamine 2-epimerase (Hydrolysis) (EC 5.1.3.7), encoded by WP_035179129.1.

Xylan Metabolism
- 2 H2O + Xylotriose ⇌ 3 D-Xylose in the cytosol. Exo-xylosidase, encoded by WP_035181343.1.
- H2O + Xylobiose ⇌ 2 D-Xylose in the cytosol. Exo-xylosidase, encoded by WP_035181343.1.